A KEGG organism pathway
Organism: Streptomyces vietnamensis (Prokaryotes > Bacteria > Actinomycetota > Streptomyces)
The steps and any description are KEGG's general ones. This genome's genes are matched to them by orthology.

Reaction sequence 1 (genes listed for only part of it)
Step 1: Acetyl-CoA <=> Malonyl-CoA. ATP + Acetyl-CoA + HCO3- <=> ADP + Orthophosphate + Malonyl-CoA (R00742, EC 6.4.1.2). Catalysed by acetyl-CoA carboxylase biotin carboxyl carrier protein: SVTN_30110; acetyl-CoA/propionyl-CoA/long-chain acyl-CoA carboxylase, biotin carboxylase, biotin carboxyl carrier protein: SVTN_23855, SVTN_28585.
Step 2: Malonyl-CoA => Malonyl-[acyl-carrier protein]. Malonyl-CoA + Acyl-carrier protein <=> CoA + Malonyl-[acyl-carrier protein] (R01626, EC 2.3.1.39). Catalysed by [acyl-carrier-protein] S-malonyltransferase: SVTN_11985.
Step 3: From the substrate of step 1: Acetyl-CoA => Acetyl-[acyl-carrier protein]. Reaction R01624. No gene is listed for this step.
Step 4: Acetyl-[acyl-carrier protein] + Malonyl-[acyl-carrier protein] => Acetoacetyl-[acp]. Acetyl-[acyl-carrier protein] + Malonyl-[acyl-carrier protein] <=> Acetoacetyl-[acp] + CO2 + Acyl-carrier protein (R04355, EC 2.3.1.179). Catalysed by 3-oxoacyl-[acyl-carrier-protein] synthase II: SVTN_01130, SVTN_12000, SVTN_28870.
- Alternative to steps 3-4: Acetyl-CoA + Malonyl-[acyl-carrier protein] => Acetoacetyl-[acp]. Acetyl-CoA + Malonyl-[acyl-carrier protein] <=> Acetoacetyl-[acp] + CoA + CO2 (R10707, EC 2.3.1.180). Catalysed by 3-oxoacyl-[acyl-carrier-protein] synthase III: SVTN_03520, SVTN_11990, SVTN_28860, SVTN_31095.

Further reactions
- Acetoacetyl-[acp] <=> (3R)-3-Hydroxybutanoyl-[acyl-carrier protein]. (3R)-3-Hydroxybutanoyl-[acyl-carrier protein] + NADP+ <=> Acetoacetyl-[acp] + NADPH + H+ (R04533, EC 1.1.1.100). Catalysed by 3-oxoacyl-[acyl-carrier protein] reductase: SVTN_03390, SVTN_05945, SVTN_08730, SVTN_08855, SVTN_15955, SVTN_27765, SVTN_29885, SVTN_30435, SVTN_37885.
- Butyryl-[acp] + Malonyl-[acyl-carrier protein] => 3-Oxohexanoyl-[acp]. Butyryl-[acp] + Malonyl-[acyl-carrier protein] <=> 3-Oxohexanoyl-[acp] + CO2 + Acyl-carrier protein (R04952, EC 2.3.1.179). Catalysed by 3-oxoacyl-[acyl-carrier-protein] synthase II: SVTN_01130, SVTN_12000, SVTN_28870.
- 3-Oxohexanoyl-[acp] <=> (3R)-3-Hydroxyhexanoyl-[acyl-carrier protein]. (3R)-3-Hydroxyhexanoyl-[acyl-carrier protein] + NADP+ <=> 3-Oxohexanoyl-[acp] + NADPH + H+ (R04953, EC 1.1.1.100). Catalysed by 3-oxoacyl-[acyl-carrier protein] reductase: SVTN_03390, SVTN_05945, SVTN_08730, SVTN_08855, SVTN_15955, SVTN_27765, SVTN_29885, SVTN_30435, SVTN_37885.
- Hexanoyl-[acp] + Malonyl-[acyl-carrier protein] => 3-Oxooctanoyl-[acp]. Hexanoyl-[acp] + Malonyl-[acyl-carrier protein] <=> 3-Oxooctanoyl-[acp] + CO2 + Acyl-carrier protein (R04957, EC 2.3.1.179). Catalysed by 3-oxoacyl-[acyl-carrier-protein] synthase II: SVTN_01130, SVTN_12000, SVTN_28870.
- 3-Oxooctanoyl-[acp] <=> (3R)-3-Hydroxyoctanoyl-[acyl-carrier protein]. (3R)-3-Hydroxyoctanoyl-[acyl-carrier protein] + NADP+ <=> 3-Oxooctanoyl-[acp] + NADPH + H+ (R04536, EC 1.1.1.100). Catalysed by 3-oxoacyl-[acyl-carrier protein] reductase: SVTN_03390, SVTN_05945, SVTN_08730, SVTN_08855, SVTN_15955, SVTN_27765, SVTN_29885, SVTN_30435, SVTN_37885.
- Octanoyl-[acp] + Malonyl-[acyl-carrier protein] => 3-Oxodecanoyl-[acp]. Octanoyl-[acp] + Malonyl-[acyl-carrier protein] <=> 3-Oxodecanoyl-[acp] + CO2 + Acyl-carrier protein (R04960, EC 2.3.1.179). Catalysed by 3-oxoacyl-[acyl-carrier-protein] synthase II: SVTN_01130, SVTN_12000, SVTN_28870.
- 3-Oxodecanoyl-[acp] <=> (3R)-3-Hydroxydecanoyl-[acyl-carrier protein]. (3R)-3-Hydroxydecanoyl-[acyl-carrier protein] + NADP+ <=> 3-Oxodecanoyl-[acp] + NADPH (R04534, EC 1.1.1.100). Catalysed by 3-oxoacyl-[acyl-carrier protein] reductase: SVTN_03390, SVTN_05945, SVTN_08730, SVTN_08855, SVTN_15955, SVTN_27765, SVTN_29885, SVTN_30435, SVTN_37885.
- Decanoyl-[acp] + Malonyl-[acyl-carrier protein] => 3-Oxododecanoyl-[acp]. Decanoyl-[acp] + Malonyl-[acyl-carrier protein] <=> 3-Oxododecanoyl-[acp] + CO2 + Acyl-carrier protein (R04963, EC 2.3.1.179). Catalysed by 3-oxoacyl-[acyl-carrier-protein] synthase II: SVTN_01130, SVTN_12000, SVTN_28870.
- 3-Oxododecanoyl-[acp] <=> (3R)-3-Hydroxydodecanoyl-[acyl-carrier protein]. (3R)-3-Hydroxydodecanoyl-[acyl-carrier protein] + NADP+ <=> 3-Oxododecanoyl-[acp] + NADPH + H+ (R04964, EC 1.1.1.100). Catalysed by 3-oxoacyl-[acyl-carrier protein] reductase: SVTN_03390, SVTN_05945, SVTN_08730, SVTN_08855, SVTN_15955, SVTN_27765, SVTN_29885, SVTN_30435, SVTN_37885.
- Dodecanoyl-[acyl-carrier protein] + Malonyl-[acyl-carrier protein] => 3-Oxotetradecanoyl-[acp]. Dodecanoyl-[acyl-carrier protein] + Malonyl-[acyl-carrier protein] <=> 3-Oxotetradecanoyl-[acp] + CO2 + Acyl-carrier protein (R04726, EC 2.3.1.179). Catalysed by 3-oxoacyl-[acyl-carrier-protein] synthase II: SVTN_01130, SVTN_12000, SVTN_28870.
- 3-Oxotetradecanoyl-[acp] <=> (3R)-3-Hydroxytetradecanoyl-[acyl-carrier protein]. (3R)-3-Hydroxytetradecanoyl-[acyl-carrier protein] + NADP+ <=> 3-Oxotetradecanoyl-[acp] + NADPH + H+ (R04566, EC 1.1.1.100). Catalysed by 3-oxoacyl-[acyl-carrier protein] reductase: SVTN_03390, SVTN_05945, SVTN_08730, SVTN_08855, SVTN_15955, SVTN_27765, SVTN_29885, SVTN_30435, SVTN_37885.
- Tetradecanoyl-[acp] + Malonyl-[acyl-carrier protein] => 3-Oxohexadecanoyl-[acp]. Tetradecanoyl-[acp] + Malonyl-[acyl-carrier protein] <=> 3-Oxohexadecanoyl-[acp] + CO2 + Acyl-carrier protein (R04968, EC 2.3.1.179). Catalysed by 3-oxoacyl-[acyl-carrier-protein] synthase II: SVTN_01130, SVTN_12000, SVTN_28870.
- 3-Oxohexadecanoyl-[acp] <=> (3R)-3-Hydroxypalmitoyl-[acyl-carrier protein]. (3R)-3-Hydroxypalmitoyl-[acyl-carrier protein] + NADP+ <=> 3-Oxohexadecanoyl-[acp] + NADPH + H+ (R04543, EC 1.1.1.100). Catalysed by 3-oxoacyl-[acyl-carrier protein] reductase: SVTN_03390, SVTN_05945, SVTN_08730, SVTN_08855, SVTN_15955, SVTN_27765, SVTN_29885, SVTN_30435, SVTN_37885.
- Hexadecanoic acid => Palmitoyl-CoA. ATP + Hexadecanoic acid + CoA <=> AMP + Palmitoyl-CoA + Diphosphate (R01280, EC 6.2.1.3). Catalysed by long-chain-fatty-acid---CoA ligase: SVTN_03005, SVTN_04595, SVTN_10360, SVTN_12645, SVTN_16265, SVTN_28845, SVTN_30150, SVTN_31060, SVTN_35610, SVTN_37375, SVTN_38595.
- Acyl-[acyl-carrier protein] + Malonyl-[acyl-carrier protein] => 3-Oxoacyl-[acyl-carrier protein]. Acyl-[acyl-carrier protein] + Malonyl-[acyl-carrier protein] <=> 3-Oxoacyl-[acyl-carrier protein] + CO2 + Acyl-carrier protein (R02768, EC 2.3.1.179). Catalysed by 3-oxoacyl-[acyl-carrier-protein] synthase II: SVTN_01130, SVTN_12000, SVTN_28870.
- 3-Oxoacyl-[acyl-carrier protein] <=> (3R)-3-Hydroxyacyl-[acyl-carrier protein]. (3R)-3-Hydroxyacyl-[acyl-carrier protein] + NADP+ <=> 3-Oxoacyl-[acyl-carrier protein] + NADPH + H+ (R02767, EC 1.1.1.100). Catalysed by 3-oxoacyl-[acyl-carrier protein] reductase: SVTN_03390, SVTN_05945, SVTN_08730, SVTN_08855, SVTN_15955, SVTN_27765, SVTN_29885, SVTN_30435, SVTN_37885.
- Hexadecanoyl-[acp] + Malonyl-[acyl-carrier protein] => 3-Oxostearoyl-[acp]. Hexadecanoyl-[acp] + Malonyl-[acyl-carrier protein] <=> 3-Oxostearoyl-[acp] + Acyl-carrier protein + CO2 (R07762, EC 2.3.1.179). Catalysed by 3-oxoacyl-[acyl-carrier-protein] synthase II: SVTN_01130, SVTN_12000, SVTN_28870.
- 3-Oxostearoyl-[acp] <=> (3R)-3-Hydroxyoctadecanoyl-[acyl-carrier protein]. 3-Oxostearoyl-[acp] + NADPH + H+ <=> (3R)-3-Hydroxyoctadecanoyl-[acyl-carrier protein] + NADP+ (R07763, EC 1.1.1.100). Catalysed by 3-oxoacyl-[acyl-carrier protein] reductase: SVTN_03390, SVTN_05945, SVTN_08730, SVTN_08855, SVTN_15955, SVTN_27765, SVTN_29885, SVTN_30435, SVTN_37885.
- Octadecanoyl-[acyl-carrier protein] => Oleoyl-[acyl-carrier protein]. Octadecanoyl-[acyl-carrier protein] + 2 Reduced ferredoxin + Oxygen + 2 H+ <=> Oleoyl-[acyl-carrier protein] + 2 Oxidized ferredoxin + 2 H2O (R03370, EC 1.14.19.2). Catalysed by acyl-[acyl-carrier protein] desaturase: SVTN_31350.
- Hexadecanoyl-[acp] => Hexadecenoyl-[acyl-carrier protein]. Hexadecanoyl-[acp] + 2 Reduced ferredoxin + Oxygen + 2 H+ <=> Hexadecenoyl-[acyl-carrier protein] + 2 Oxidized ferredoxin + 2 H2O (R08161, EC 1.14.19.2). Catalysed by acyl-[acyl-carrier protein] desaturase: SVTN_31350.
- Long-chain fatty acid => Long-chain acyl-CoA. ATP + Long-chain fatty acid + CoA <=> AMP + Diphosphate + Long-chain acyl-CoA (R00390, EC 6.2.1.3). Catalysed by long-chain-fatty-acid---CoA ligase: SVTN_03005, SVTN_04595, SVTN_10360, SVTN_12645, SVTN_16265, SVTN_28845, SVTN_30150, SVTN_31060, SVTN_35610, SVTN_37375, SVTN_38595.

Other genes on the map
- SVTN_11995: acyl carrier protein [K02078]
- SVTN_28875: hypothetical protein [K02078]
- SVTN_03570: hypothetical protein
- SVTN_35805: short-chain dehydrogenase [K28220; EC 1.1.-.-]

Name of this pathway: Fatty acid biosynthesis - Streptomyces vietnamensis
KEGG pathway svt00061
Class: Metabolism > Lipid metabolism

Modules complete in this genome
- beta-Oxidation, acyl-CoA synthesis (M00086)
